Organism: Streptomyces seoulensis. Proteins placed by automatic annotation (unreviewed entries).

Sub-pathway: (S)-allantoin from urate
Step 1 of 3: factor independent urate hydroxylase (EC 1.7.3.3). Genes: pucL (D0Z67_23530, A0A4P6U151)
  urate + O2 + H2O = 5-hydroxyisourate + H2O2 [RHEA:21368]

Pathway: urate degradation (purine metabolism) in Streptomyces seoulensis.
